Ribosome 30S subunit in Roseinatronobacter S2

Genome GCF_029581395.1 (Alphaproteobacteria); 20 of 21 orthologous groups present.

- RpsA, Ribosomal protein S1 (COG0539): P8S53_RS10360 (WP_277803892.1, 559 aa)
- RpsB, Ribosomal protein S2 (COG0052): P8S53_RS10105 (WP_277803845.1, 259 aa)
- RpsC, Ribosomal protein S3 (COG0092): P8S53_RS03650 (WP_277805806.1, 233 aa)
- RpsD, Ribosomal protein S4 or related protein (COG0522): P8S53_RS02365 (WP_277805569.1, 206 aa)
- RpsE, Ribosomal protein S5 (COG0098): P8S53_RS03705 (WP_277805816.1, 184 aa)
- RpsF, Ribosomal protein S6 (COG0360): P8S53_RS06150 (WP_306417882.1, 117 aa)
- RpsG, Ribosomal protein S7 (COG0049): P8S53_RS03600 (WP_274352817.1, 156 aa)
- RpsH, Ribosomal protein S8 (COG0096): P8S53_RS03690 (WP_277805813.1, 132 aa)
- RpsI, Ribosomal protein S9 (COG0103): P8S53_RS10980 (WP_306417796.1, 159 aa)
- RpsJ, Ribosomal protein S10 (COG0051): P8S53_RS03615 (WP_071469578.1, 102 aa)
- RpsK, Ribosomal protein S11 (COG0100): P8S53_RS05960 (WP_274352291.1, 129 aa)
- RpsL, Ribosomal protein S12 (COG0048): P8S53_RS03595 (WP_277805801.1, 123 aa)
- RpsM, Ribosomal protein S13 (COG0099): P8S53_RS05965 (WP_277806229.1, 122 aa)
- RpsN, Ribosomal protein S14 (COG0199): P8S53_RS03685 (WP_277805812.1, 101 aa)
- RpsO, Ribosomal protein S15P/S13E (COG0184): P8S53_RS01525 (WP_277805410.1, 89 aa)
- RpsP, Ribosomal protein S16 (COG0228): P8S53_RS02435 (WP_306417823.1, 117 aa)
- RpsQ, Ribosomal protein S17 (COG0186): P8S53_RS03665 (WP_277805808.1, 79 aa)
- RpsR, Ribosomal protein S18 (COG0238): P8S53_RS06155 (WP_263714540.1, 75 aa)
- RpsT, Ribosomal protein S20 (COG0268): P8S53_RS03230 (WP_277805729.1, 88 aa)
- RpsU, Ribosomal protein S21 (COG0828): P8S53_RS12880 (WP_274350468.1, 68 aa)
Not found in this genome: RpsS (COG0185)
